coenzyme B/coenzyme M regeneration I (methanophenazine-dependent) in Minicystis rosea
Subsystem of Minicystis-rosea (paromita98/RECONSTRUCTION-OF-GENOME-SCALE-METABOLIC-MODEL), a genome-scale metabolic model of Minicystis rosea. It holds 6 reactions and 2 genes.

1. Coenzyme B:coenzyme M:methanophenazine oxidoreductase (rxn03126_c0), EC 1.8.98.1
   H+ + CoM-S-S-CoB + Dihydromethanophenazine => CoM + HTP + Methanophenazine  (cytosol)
   Genes: NZ_CP016211_1_12603482_12604465
   KEGG R04540; MetaNetX MNXR108955

2. Coenzyme B:coenzyme M:methanophenazine oxidoreductase (chemiosmosis) (rxn90058_c0), EC 1.8.98.1
   3 H+ [cytosol] + CoM-S-S-CoB [cytosol] + Dihydromethanophenazine [cytosol] <=> CoM [cytosol] + HTP [cytosol] + Methanophenazine [cytosol] + 2 H+ [extracellular space]
   Genes: NZ_CP016211_1_12603482_12604465

3. hydrogen:2-(2,3-dihydropentaprenyloxy)phenazine oxidoreductase (rxn15961_c0), EC 1.12.98.3
   Methanophenazine + H2 => Dihydromethanophenazine  (cytosol)

4. hydrogen:2-(2,3-dihydropentaprenyloxy)phenazine oxidoreductase  (chemiosmosis) (rxn90059_c0), EC 1.12.98.3
   Dihydromethanophenazine [cytosol] + 2 H+ [extracellular space] => 2 H+ [cytosol] + Methanophenazine [cytosol] + H2 [cytosol]

5. RXN-8106 (rxn24614_c0), EC 1.5.98.3
   Methanophenazine + Reduced coenzyme F420 => Dihydromethanophenazine + Coenzyme F420  (cytosol)

6. Hydrogen:Coenzyme F420 oxidoreductase (rxn06299_c0), EC 1.12.98.1
   H2 + Coenzyme F420 => Reduced coenzyme F420  (cytosol)
   Genes: NZ_CP016211_1_6996489_6998243
   KEGG R03025; MetaNetX MNXR107897

Genes: NZ_CP016211_1_12603482_12604465, NZ_CP016211_1_6996489_6998243